Organism: Pseudomonas saudiphocaensis. Proteins placed by automatic annotation (unreviewed entries).

Sub-pathway: chorismate from D-erythrose 4-phosphate and phosphoenolpyruvate
Step 1 of 7: 3-deoxy-7-phosphoheptulonate synthase (EC 2.5.1.54). Genes: BN1079_00527 (A0A078LQ41), BN1079_00921 (A0A078LUR2)
  D-erythrose 4-phosphate + phosphoenolpyruvate + H2O = 7-phospho-2-dehydro-3-deoxy-D-arabino-heptonate + phosphate [RHEA:14717]
Step 2 of 7: 3-dehydroquinate synthase (EC 4.2.3.4). Genes: aroB (BN1079_02887, A0A078LZ19)
  7-phospho-2-dehydro-3-deoxy-D-arabino-heptonate = 3-dehydroquinate + phosphate [RHEA:21968]
Step 3 of 7: 3-dehydroquinate dehydratase (EC 4.2.1.10). Genes: aroQ (BN1079_03217, A0A078LX72)
  3-dehydroquinate = 3-dehydroshikimate + H2O [RHEA:21096]
Step 4 of 7: shikimate dehydrogenase (NADP(+)) (EC 1.1.1.25). Genes: aroE (BN1079_02561, A0A078LRX3)
  shikimate + NADP(+) = 3-dehydroshikimate + NADPH + H(+) [RHEA:17737]
Step 5 of 7: shikimate kinase (EC 2.7.1.71). Genes: aroK (BN1079_02886, A0A078M0G5)
  shikimate + ATP = 3-phosphoshikimate + ADP + H(+) [RHEA:13121]
Step 6 of 7: 3-phosphoshikimate 1-carboxyvinyltransferase (EC 2.5.1.19). Genes: aroA (BN1079_01237, A0A078LUG4)
  3-phosphoshikimate + phosphoenolpyruvate = 5-O-(1-carboxyvinyl)-3-phosphoshikimate + phosphate [RHEA:21256]
Step 7 of 7: chorismate synthase (EC 4.2.3.5). Genes: aroC (BN1079_01226, A0A078LVS3)
  5-O-(1-carboxyvinyl)-3-phosphoshikimate = chorismate + phosphate [RHEA:21020]

Pathway: chorismate biosynthesis (metabolic intermediate biosynthesis) in Pseudomonas saudiphocaensis.
